Phosphatidylglycerol biosynthesis in Vibrio marinisediminis

Class: Phospholipid metabolism. Proteins placed by automatic annotation (unreviewed entries).

Sub-pathway: phosphatidylglycerol from CDP-diacylglycerol
Step 2 of 2: phosphatidylglycerophosphatase (EC 3.1.3.27). Genes: pgpA (H2O73_13370, A0A7W2FSE5)
  a 1,2-diacyl-sn-glycero-3-phospho-(1'-sn-glycero-3'-phosphate) + H2O = a 1,2-diacyl-sn-glycero-3-phospho-(1'-sn-glycerol) + phosphate [RHEA:33751]
